Manes.10G018000 targets
Manihot esculenta, PlantRegMap

Method: promoter motif matches that lie in conserved elements or pass the FunTFBS conservation filter

Targets with a functional binding site (FunTFBS) (9):
Manes.12G041300, Manes.09G167500, Manes.11G078600, Manes.15G184200, Manes.09G167600, Manes.15G029300, Manes.08G078500, Manes.12G054000, Manes.15G142400

Targets with a motif in a conserved element (82):
Manes.14G051200, Manes.07G081700, Manes.05G136100, Manes.06G011700, Manes.14G044900, Manes.11G076900, Manes.02G182800, Manes.01G056300, Manes.14G034000, Manes.09G089300, Manes.04G118400, Manes.03G186600, Manes.14G094600, Manes.17G013200, Manes.06G057000, Manes.11G137600, Manes.08G115000, Manes.09G037500, Manes.12G114200, Manes.02G020100, Manes.16G086200, Manes.09G033300, Manes.03G024100, Manes.07G014600, Manes.15G069900,
Manes.11G122000, Manes.14G133800, Manes.05G110200, Manes.18G094400, Manes.14G042600, Manes.10G096000, Manes.05G177900, Manes.17G079900, Manes.08G120400, Manes.04G086700, Manes.09G143500, Manes.05G156800, Manes.13G146700, Manes.08G031800, Manes.10G030200, Manes.11G136900, Manes.07G133500, Manes.01G264100, Manes.05G009000, Manes.06G004400, Manes.18G042000, Manes.08G120200, Manes.01G024800, Manes.04G141000, Manes.18G104300,
Manes.09G009100, Manes.10G021200, Manes.03G072000, Manes.S002300, Manes.13G035500, Manes.03G021500, Manes.16G042700, Manes.10G025600, Manes.15G192800, Manes.05G201000, Manes.01G096100, Manes.08G031700, Manes.03G035000, Manes.12G097200, Manes.15G112400, Manes.11G104900, Manes.02G216600, Manes.05G010700, Manes.01G053500, Manes.06G061100, Manes.03G131700, Manes.14G068700, Manes.16G007000, Manes.06G106200, Manes.01G015100,
Manes.05G137400, Manes.03G044300, Manes.06G002700, Manes.04G101100, Manes.11G159800, Manes.03G106800, Manes.06G032200
